# Fluorobenzoate degradation - Rathayibacter festucae
KEGG pathway rfs00364
Organism: Rathayibacter festucae (Prokaryotes > Bacteria > Actinomycetota > Rathayibacter)
Genes are placed on KEGG's reference pathway by orthology. The organism may not use every step.
Class: Metabolism > Xenobiotics biodegradation and metabolism

Reactions:
  5-Fluoromuconolactone => 2-Maleylacetate. 5-Fluoromuconolactone + H2O <=> 2-Maleylacetate + Hydrofluoric acid (R08120, EC 3.1.1.45). Catalysed by carboxymethylenebutenolidase: C1I64_12105, C1I64_19560.
  4-Fluoromuconolactone => 2-Maleylacetate. 4-Fluoromuconolactone + H2O <=> 2-Maleylacetate + Hydrofluoric acid (R08121, EC 3.1.1.45). Catalysed by carboxymethylenebutenolidase: C1I64_12105, C1I64_19560.
